Organism: Gossypium raimondii

Inferred computationally, by protein orthology, from the curated rice pathway; names of forms and residue numbers follow that pathway's proteins.

Steps, following the curated links (steps without a link are placed after those that make their inputs):

Step 1. Formation of L-Gln from L-Glu in plastid
ATP + L-Glu + NH3 -> ADP + L-Gln + Pi
Location: plastid stroma
Catalyst: Homologues of glutamate-ammonia ligase, glutamine synthetase activity (EC 6.3.1.2)
Where:
  L-Glu = L-glutamate(1-)
  L-Gln = L-glutamine zwitterion
  Homologues of glutamate-ammonia ligase = any of LOC105800327, LOC105796579
Followed by: step 2, step 3

Step 2. Conversion of L-Gln to L-Glu catalyzed by NADH-GOGAT
NADH + H+ + 2OG + L-Gln -> NAD+ + L-Glu
Location: plastid stroma
Catalyst: LOC105765457 [chloroplast stroma], glutamate synthase (NADH) activity (EC 1.4.1.14)
Where:
  2OG = 2-oxoglutarate(2-)

Step 3. Conversion of L-Gln to L-Glu catalyzed by Fd-GOGAT
2OG + a reduced ferredoxin + L-Gln -> an oxidized ferredoxin + L-Glu
Location: plastid stroma
Catalyst: LOC105786202 [chloroplast stroma], glutamate synthase (ferredoxin) activity (EC 1.4.7.1)

Step 4. Formation of L-Gln from L-Glu in cytosol
NH3 + ATP + L-Glu -> ADP + L-Gln + Pi
Location: cytosol
Catalyst: Homologues of glutamate-ammonia ligase, glutamine synthetase activity (EC 6.3.1.2)
Leads on, in another pathway, to: L-glutamine+2-oxaloglutarate+ 2 reduced ferredoxins->2 L-glutamate+2 oxidized ferredoxins; glutamate synthesis (NADH dependent) plastidic

Genes (6): LOC105765457, LOC105786202, LOC105796579, LOC105800327, LOC105801163, LOC105803633

These steps make up the pathway: Ammonia assimilation cycle
Plant Reactome R-GRA-1119443; GO: ammonia assimilation cycle (GO:0019676)

Part of: Inorganic nutrients metabolism